phaeogem Laminaria digitata MALE: L-arginine biosynthesis IV (archaebacteria)
Organism: Laminaria digitata
4 reactions and 63 genes.

1. Carbon-dioxide:L-glutamine amido-ligase (ADP-forming,
   2 ATP + L-glutamine + hydrogencarbonate + H2O -> L-glutamate + carbamoyl phosphate + 2 ADP + phosphate + 2 H+  (cytosol)
   Genes: (L_digitata_M_contig144470_1_1 and L_digitata_M_contig138385_1_1 and L_digitata_M_contig130669_1_1 and L_digitata_M_contig13965_1_1 and L_digitata_M_contig133187_1_1) or (L_digitata_M_contig61601_1_1 and L_digitata_M_contig16444_1_1 and L_digitata_M_contig83590_1_1) or (L_digitata_M_contig39279_2_1 and L_digitata_M_contig24571_1_2 and L_digitata_M_contig83254_1_1 and L_digitata_M_contig26123_1_1 and L_digitata_M_contig75898_1_1 and L_digitata_M_contig105229_1_1 and L_digitata_M_contig39279_1_1 and L_digitata_M_contig150073_1_1) or (L_digitata_M_contig56324_1_1 and L_digitata_M_contig24504_1_1 and L_digitata_M_contig40417_1_1) or (L_digitata_M_contig56324_1_1) or (L_digitata_M_contig83254_1_1) or (L_digitata_M_contig24982_1_2) or (L_digitata_M_contig40417_1_1) or (L_digitata_M_contig21880_1_1) or (L_digitata_M_contig18661_2_1 and L_digitata_M_contig18661_1_1) or (L_digitata_M_contig24504_1_1 and L_digitata_M_contig40417_1_1) or (L_digitata_M_contig20872_1_1) or (L_digitata_M_contig38533_4_1 and L_digitata_M_contig135704_1_1 and L_digitata_M_contig135661_1_1 and L_digitata_M_contig38732_1_1 and L_digitata_M_contig125208_1_1 and L_digitata_M_contig116369_1_1 and L_digitata_M_contig136740_2_1 and L_digitata_M_contig115138_1_1 and L_digitata_M_contig53254_2_1 and L_digitata_M_contig136420_1_1 and L_digitata_M_contig140778_1_1) or (L_digitata_M_contig135704_1_1) or (L_digitata_M_contig135661_1_1) or (L_digitata_M_contig153941_1_1) or (L_digitata_M_contig18661_2_1) or (L_digitata_M_contig38533_4_1 and L_digitata_M_contig53254_2_1 and L_digitata_M_contig115138_1_1) or (L_digitata_M_contig16444_1_1 and L_digitata_M_contig83590_1_1) or (L_digitata_M_contig38533_4_1 and L_digitata_M_contig135704_1_1 and L_digitata_M_contig135661_1_1 and L_digitata_M_contig38732_1_1 and L_digitata_M_contig125208_1_1 and L_digitata_M_contig116369_1_1 and L_digitata_M_contig16444_1_1 and L_digitata_M_contig83590_1_1 and L_digitata_M_contig136740_2_1 and L_digitata_M_contig115138_1_1 and L_digitata_M_contig22164_1_1 and L_digitata_M_contig21880_1_1 and L_digitata_M_contig53254_2_1 and L_digitata_M_contig136420_1_1 and L_digitata_M_contig61601_1_1 and L_digitata_M_contig140778_1_1) or (L_digitata_M_contig23212_3_1) or (L_digitata_M_contig25122_1_1) or (L_digitata_M_contig18661_2_1 and L_digitata_M_contig95546_1_1 and L_digitata_M_contig23212_3_1 and L_digitata_M_contig18661_1_1) or (L_digitata_M_contig39279_1_1) or (L_digitata_M_contig75898_1_1 and L_digitata_M_contig105229_1_1) or (L_digitata_M_contig24571_1_2) or (L_digitata_M_contig38533_4_1 and L_digitata_M_contig135704_1_1 and L_digitata_M_contig53254_2_1 and L_digitata_M_contig115138_1_1) or (L_digitata_M_contig125208_1_1 and L_digitata_M_contig38732_1_1 and L_digitata_M_contig116369_1_1 and L_digitata_M_contig136740_2_1 and L_digitata_M_contig136420_1_1)

2. Carbamoyl-phosphate:L-ornithine carbamoyltransferase
   L-ornithine + carbamoyl phosphate <-> H+ + L-citrulline + phosphate  (cytosol)
   Genes: (L_digitata_M_contig152404_1_1 and L_digitata_M_contig12145_1_1 and L_digitata_M_contig39226_1_1 and L_digitata_M_contig56699_2_1 and L_digitata_M_contig73686_1_1) or (L_digitata_M_contig39226_1_1 and L_digitata_M_contig73686_1_1 and L_digitata_M_contig152404_1_1 and L_digitata_M_contig56699_2_1) or (L_digitata_M_contig39278_1_1) or (L_digitata_M_contig73686_1_1) or (L_digitata_M_contig12145_1_1) or (L_digitata_M_contig56699_2_1 and L_digitata_M_contig73686_1_1 and L_digitata_M_contig152404_1_1) or (L_digitata_M_contig151931_1_1)

3. L-Citrulline:L-aspartate ligase (AMP-forming)
   L-aspartate + L-citrulline + ATP -> H+ + L-arginino-succinate + diphosphate + AMP  (cytosol)
   Genes: (L_digitata_M_contig85327_1_1 and L_digitata_M_contig114837_1_1 and L_digitata_M_contig133757_1_1 and L_digitata_M_contig37879_2_1 and L_digitata_M_contig152630_1_1) or (L_digitata_M_contig133757_1_1 and L_digitata_M_contig85327_1_1 and L_digitata_M_contig152630_1_1) or (L_digitata_M_contig37879_2_1) or (L_digitata_M_contig114837_1_1) or (L_digitata_M_contig85327_1_1 and L_digitata_M_contig133757_1_1 and L_digitata_M_contig114837_1_1 and L_digitata_M_contig152630_1_1)

4. N-(L-Argininosuccinate) arginie-lyase
   L-arginino-succinate <-> L-arginine + fumarate  (cytosol)
   Genes: (L_digitata_M_contig131320_1_1 and L_digitata_M_contig97349_1_1 and L_digitata_M_contig67924_1_1 and L_digitata_M_contig139396_1_1 and L_digitata_M_contig51039_1_1 and L_digitata_M_contig91643_2_1 and L_digitata_M_contig40572_1_1 and L_digitata_M_contig140913_1_1 and L_digitata_M_contig69713_1_2 and L_digitata_M_contig71458_2_1 and L_digitata_M_contig51039_2_1) or (L_digitata_M_contig51039_2_1) or (L_digitata_M_contig69713_1_2 and L_digitata_M_contig40572_1_1) or (L_digitata_M_contig51039_2_1 and L_digitata_M_contig51039_1_1) or (L_digitata_M_contig67924_1_1 and L_digitata_M_contig131320_1_1) or (L_digitata_M_contig67924_1_1 and L_digitata_M_contig139396_1_1 and L_digitata_M_contig91643_2_1 and L_digitata_M_contig140913_1_1 and L_digitata_M_contig97349_1_1 and L_digitata_M_contig71458_2_1 and L_digitata_M_contig131320_1_1) or (L_digitata_M_contig139396_1_1) or (L_digitata_M_contig69713_1_2) or (L_digitata_M_contig69713_1_2 and L_digitata_M_contig40572_1_1 and L_digitata_M_contig51039_2_1 and L_digitata_M_contig51039_1_1)

Genes: L_digitata_M_contig131320_1_1, L_digitata_M_contig97349_1_1, L_digitata_M_contig67924_1_1, L_digitata_M_contig139396_1_1, L_digitata_M_contig51039_1_1, L_digitata_M_contig91643_2_1, L_digitata_M_contig40572_1_1, L_digitata_M_contig140913_1_1, L_digitata_M_contig69713_1_2, L_digitata_M_contig71458_2_1, L_digitata_M_contig51039_2_1, L_digitata_M_contig85327_1_1, L_digitata_M_contig114837_1_1, L_digitata_M_contig133757_1_1, L_digitata_M_contig37879_2_1, L_digitata_M_contig152630_1_1, L_digitata_M_contig144470_1_1, L_digitata_M_contig138385_1_1, L_digitata_M_contig130669_1_1, L_digitata_M_contig13965_1_1, L_digitata_M_contig133187_1_1, L_digitata_M_contig61601_1_1, L_digitata_M_contig16444_1_1, L_digitata_M_contig83590_1_1, L_digitata_M_contig39279_2_1, L_digitata_M_contig24571_1_2, L_digitata_M_contig83254_1_1, L_digitata_M_contig26123_1_1, L_digitata_M_contig75898_1_1, L_digitata_M_contig105229_1_1, L_digitata_M_contig39279_1_1, L_digitata_M_contig150073_1_1, L_digitata_M_contig56324_1_1, L_digitata_M_contig24504_1_1, L_digitata_M_contig40417_1_1, L_digitata_M_contig24982_1_2, L_digitata_M_contig21880_1_1, L_digitata_M_contig18661_2_1, L_digitata_M_contig18661_1_1, L_digitata_M_contig20872_1_1, L_digitata_M_contig38533_4_1, L_digitata_M_contig135704_1_1, L_digitata_M_contig135661_1_1, L_digitata_M_contig38732_1_1, L_digitata_M_contig125208_1_1, L_digitata_M_contig116369_1_1, L_digitata_M_contig136740_2_1, L_digitata_M_contig115138_1_1, L_digitata_M_contig53254_2_1, L_digitata_M_contig136420_1_1, L_digitata_M_contig140778_1_1, L_digitata_M_contig153941_1_1, L_digitata_M_contig22164_1_1, L_digitata_M_contig23212_3_1, L_digitata_M_contig25122_1_1, L_digitata_M_contig95546_1_1, L_digitata_M_contig152404_1_1, L_digitata_M_contig12145_1_1, L_digitata_M_contig39226_1_1, L_digitata_M_contig56699_2_1, L_digitata_M_contig73686_1_1, L_digitata_M_contig39278_1_1, L_digitata_M_contig151931_1_1